MapMan bin: Solute transport > carrier-mediated transport > MFS superfamily > OCT family
Species: Brassica oleracea
Database: MapMan bin assignment (PLAZA 5.0)
Identifier: 24.2.2.3
Parent bin: Solute transport > carrier-mediated transport > MFS superfamily
Child terms with annotated genes: Solute transport > carrier-mediated transport > MFS superfamily > OCT family > nicotinate transporter (NiaP) (2); Solute transport > carrier-mediated transport > MFS superfamily > OCT family > organic cation transporter (OCT) (16)

Solute transport > carrier-mediated transport > MFS superfamily > OCT family > nicotinate transporter (NiaP) (2):
BolC3t16881H BolC1t05149H

Solute transport > carrier-mediated transport > MFS superfamily > OCT family > organic cation transporter (OCT) (16):
BolC1t05149H, BolC2t08348H, BolC2t09135H, BolC2t09136H, BolC2t09654H, BolC2t09657H, BolC5t30177H, BolC5t30178H, BolC5t30180H, BolC5t33079H, BolC6t38152H, BolC6t39775H, BolC6t40343H, BolC6t40347H, BolC6t40348H, BolC8t49372H
